Organism: Cyanidioschyzon merolae
Source: MapMan bin assignment (Mercator4 X4, Ensembl Plants 39)

Genes assigned to this bin (1):
- CYME_CML082C (hypothetical protein)

MapMan bin: Chromatin organisation > histone modifications > histone lysine methylation/demethylation > PRC2 histone methylation complex > VRN/FIS/EMF core complexes > SUZ12-like component (EMF2,VRN2,FIS2)
Identifier: 12.3.3.1.1.3
Parent bin: Chromatin organisation > histone modifications > histone lysine methylation/demethylation > PRC2 histone methylation complex > VRN/FIS/EMF core complexes
